Organism: Mus musculus (translated from human by orthology)

Regulation collected from pathway and interaction resources:
1. Ar (Androgen receptor) regulates transcription of [this gene product] [HTRIdb; PMID 20610535]
2. Foxp3 (Forkhead box protein P3) regulates transcription of [this gene product] [HTRIdb; PMID 20554955]

Target: Skida1
Identifier: G3X9M2